EMBL GEMs Agreia bicolorata VKM Ac 1804: Phosphate and sulfur
Organism: Agreia bicolorata VKM Ac 1804
4 reactions and 1 gene.
The model file names no subsystems; reactions are grouped by the subsystem or pathway that their identifiers have in BiGG, VMH, KEGG or MetaCyc, so a group may be only a fragment of its pathway.

1. FMN dependent monooxygenase  butanesulfonate
   O2 + Butanesulfonate + Flavin mononucleotide reduced → Butanal + FMN + H+ + H2O + Sulfite  (cytosol)
   Genes: WP_044441596.1

2. Sulfite reductase  NADPH2, EC 1.8.1.2
   4 H+ + 3 NADPH + Sulfite → 3 H2O + Hydrogen sulfide + 3 NADP+  (cytosol)

3. FMN dependent monooxygenase  hexanesulfonate
   O2 + Flavin mononucleotide reduced + Hexanesulfonate → FMN + H+ + H2O + Sulfite + Hexanal  (cytosol)
   Genes: WP_044441596.1

4. FMN dependent monooxygenase  taurine
   O2 + Taurine + Flavin mononucleotide reduced → FMN + H+ + H2O + Sulfite + Aminoacetaldehyde  (cytosol)
   Genes: WP_044441596.1